MapMan bin: Chromatin organisation > post-translational histone modification > PRC1 bifunctional histone ubiquitination and methylation reader complex > core components
Species: Aquilegia oxysepala
Database: MapMan bin assignment (PLAZA 5.0)
Identifier: 12.3.6.1
Parent bin: Chromatin organisation > post-translational histone modification > PRC1 bifunctional histone ubiquitination and methylation reader complex
Child terms with annotated genes: Chromatin organisation > post-translational histone modification > PRC1 bifunctional histone ubiquitination and methylation reader complex > core components > modification writer component BMI1 (3); Chromatin organisation > post-translational histone modification > PRC1 bifunctional histone ubiquitination and methylation reader complex > core components > modification writer component RING1 (8); Chromatin organisation > post-translational histone modification > PRC1 bifunctional histone ubiquitination and methylation reader complex > core components > regulatory component EMF1 (2); Chromatin organisation > post-translational histone modification > PRC1 bifunctional histone ubiquitination and methylation reader complex > core components > modification reader component LHP1 (1); Chromatin organisation > post-translational histone modification > PRC1 bifunctional histone ubiquitination and methylation reader complex > core components > LHP1-regulatory component ELP1 (1)

Chromatin organisation > post-translational histone modification > PRC1 bifunctional histone ubiquitination and methylation reader complex > core components > modification writer component BMI1 (3):
Aqoxy5G00338, Aqoxy7G04121, Aqoxy2G03552

Chromatin organisation > post-translational histone modification > PRC1 bifunctional histone ubiquitination and methylation reader complex > core components > modification writer component RING1 (8):
Aqoxy1G02355, Aqoxy2G01437, Aqoxy2G01402, Aqoxy1G03718, Aqoxy4G01013, Aqoxy1G02356, Aqoxy2G01312, Aqoxy126s001

Chromatin organisation > post-translational histone modification > PRC1 bifunctional histone ubiquitination and methylation reader complex > core components > regulatory component EMF1 (2):
Aqoxy4G01254 Aqoxy7G01578

Chromatin organisation > post-translational histone modification > PRC1 bifunctional histone ubiquitination and methylation reader complex > core components > modification reader component LHP1 (1):
Aqoxy7G02508

Chromatin organisation > post-translational histone modification > PRC1 bifunctional histone ubiquitination and methylation reader complex > core components > LHP1-regulatory component ELP1 (1):
Aqoxy3G00578
